Clusters of the STRING functional association network
Organism: Malassezia pachydermatis

Cdc73/Paf1 complex: Malapachy_1555, Malapachy_0597, Malapachy_1942, Malapachy_3657, Malapachy_3473
RNA Polymerase III Transcription, and RNA polymerase I complex: Malapachy_2862, Malapachy_1330, Malapachy_1902, Malapachy_1063, Malapachy_0491, Malapachy_2147, Malapachy_2413, Malapachy_2097, Malapachy_0004, Malapachy_1559, Malapachy_4231, Malapachy_4121, Malapachy_2338, Malapachy_3383, Malapachy_0289, Malapachy_1853, Malapachy_1882, Malapachy_3758, Malapachy_0896, Malapachy_4214, Malapachy_1080, Malapachy_2465, Malapachy_2313, Malapachy_2282, Malapachy_2575, Malapachy_0152, Malapachy_1120, Malapachy_2328, Malapachy_3452
RNA Polymerase III Transcription, and RNA polymerase I complex: Malapachy_2862, Malapachy_1330, Malapachy_1902, Malapachy_1063, Malapachy_0491, Malapachy_2147, Malapachy_0004, Malapachy_1559, Malapachy_4121, Malapachy_2338, Malapachy_3383, Malapachy_0289, Malapachy_1853, Malapachy_1882, Malapachy_0896, Malapachy_4214, Malapachy_1080, Malapachy_2465, Malapachy_2313, Malapachy_2282, Malapachy_2575, Malapachy_0152, Malapachy_1120, Malapachy_3452
RNA polymerase III complex: Malapachy_1063, Malapachy_0004, Malapachy_1559, Malapachy_4121, Malapachy_2338, Malapachy_1853, Malapachy_1882, Malapachy_0896, Malapachy_4214, Malapachy_2465, Malapachy_0152, Malapachy_3452
RNA polymerase III complex: Malapachy_1063, Malapachy_0004, Malapachy_4121, Malapachy_2338, Malapachy_1853, Malapachy_0896, Malapachy_2465
tRNA transcription, and RNA polymerase Rpb2, domain 4: Malapachy_1559, Malapachy_1882, Malapachy_4214, Malapachy_0152, Malapachy_3452
RNA polymerase I complex: Malapachy_1330, Malapachy_0491, Malapachy_2147, Malapachy_3383, Malapachy_0289, Malapachy_2282, Malapachy_1120
Mediator complex, and AMP-binding enzyme C-terminal domain: Malapachy_0414, Malapachy_1499, MED17, Malapachy_0883, Malapachy_0895, Malapachy_3044, MED4, Malapachy_1820, Malapachy_2558, Malapachy_2734, Malapachy_3565, Malapachy_1454, Malapachy_0176, Malapachy_1059, Malapachy_2705, Malapachy_2204, MED10, Malapachy_2991, MED6, Malapachy_1799, Malapachy_2503
Mediator complex, and AMP-binding enzyme C-terminal domain: Malapachy_0414, Malapachy_1499, MED17, Malapachy_0883, Malapachy_0895, MED4, Malapachy_1820, Malapachy_2558, Malapachy_2734, Malapachy_3565, Malapachy_1454, Malapachy_2204, MED10, Malapachy_2991, MED6, Malapachy_1799
Mediator complex: Malapachy_0414, Malapachy_1499, MED17, Malapachy_0895, MED4, Malapachy_2558, Malapachy_2204, MED10, Malapachy_2991, MED6, Malapachy_1799
Activator: Malapachy_1499, MED17, Malapachy_2558, Malapachy_2204, MED10, MED6
cyclin/CDK positive transcription elongation factor complex, and La-type HTH domain: Malapachy_1435, Malapachy_2722, Malapachy_1534, Malapachy_0947, Malapachy_0566
Mitochondrial transcription initiation, and rRNA (adenine) methyltransferase activity: Malapachy_3455, Malapachy_3276, Malapachy_3337, Malapachy_2882, Malapachy_3329
Protein kinase CK2 complex, and Arabinan metabolic process: Malapachy_2274, Malapachy_3123, Malapachy_0678, Malapachy_2171, Malapachy_1049, Malapachy_3183
Mixed, incl. Protein deubiquitination, and Proteolipid membrane potential modulator: Malapachy_1378, Malapachy_0284, Malapachy_3856, Malapachy_2098, Malapachy_1621, Malapachy_2776, Malapachy_1551, Malapachy_3821, Malapachy_2459, Malapachy_2799, Malapachy_1320, Malapachy_1209, Malapachy_3466, Malapachy_3042, Malapachy_3261, Malapachy_3119
Mixed, incl. Ubiquitin specific protease, conserved site, and Catabolite repression: Malapachy_0284, Malapachy_3856, Malapachy_2098, Malapachy_1551, Malapachy_2459, Malapachy_2799, Malapachy_1320, Malapachy_1209, Malapachy_3466, Malapachy_3042, Malapachy_3119
Cysteine-type endopeptidase activity, and Ubiquitin carboxyl-terminal hydrolase 14-like: Malapachy_0284, Malapachy_2799, Malapachy_1320, Malapachy_1209, Malapachy_3466, Malapachy_3119
Contractile ring, and RasGAP C-terminus: Malapachy_0960, Malapachy_4150, Malapachy_4046, Malapachy_0261, Malapachy_0268, Malapachy_0692, Malapachy_0273, Malapachy_0097, Malapachy_1148, Malapachy_3125, Malapachy_0202
Mixed, incl. Catabolite repression, and Regulation of inclusion body assembly: Malapachy_3856, Malapachy_2098, Malapachy_1551, Malapachy_2459, Malapachy_3042
Myosin II complex, and RasGAP C-terminus: Malapachy_4150, Malapachy_4046, Malapachy_0261, Malapachy_0097, Malapachy_1148, Malapachy_0202
Mostly uncharacterized, incl. PX-associated, and Lysosome organization: Malapachy_0117, Malapachy_1712, Malapachy_4033, Malapachy_0168, Malapachy_3875, Malapachy_3970, Malapachy_1273, Malapachy_3678, Malapachy_3049, Malapachy_3585, Malapachy_1781, Malapachy_0806
Mixed, incl. PX-associated, and Olefinic compound metabolic process: Malapachy_0117, Malapachy_1712, Malapachy_3875, Malapachy_3970, Malapachy_3678, Malapachy_0806
Mixed, incl. Lysosome organization, and Degradation of aromatic compounds: Malapachy_4033, Malapachy_0168, Malapachy_3049, Malapachy_3585, Malapachy_1781
Actin cortical patch, and Actin filament binding: Malapachy_4158, Malapachy_0106, Malapachy_3844, Malapachy_1291, Malapachy_2207, Malapachy_2666, Malapachy_2430, Malapachy_4234, Malapachy_3904, Malapachy_1830, Malapachy_1048, Malapachy_1203, Malapachy_2124, Malapachy_1181, Malapachy_3448, Malapachy_2156, Malapachy_0449, Malapachy_1652, Malapachy_1443, Malapachy_1726, Malapachy_4097, Malapachy_0630, Malapachy_2512, Malapachy_3689, Malapachy_3510, Malapachy_3403, Malapachy_3596, Malapachy_3024, Malapachy_3544, Malapachy_2800, Malapachy_1734, Malapachy_2470, Malapachy_3319
Actin cortical patch, and RhoGEF domain: Malapachy_4158, Malapachy_0106, Malapachy_1291, Malapachy_2207, Malapachy_2666, Malapachy_2430, Malapachy_4234, Malapachy_3904, Malapachy_1048, Malapachy_1203, Malapachy_1181, Malapachy_3448, Malapachy_2156, Malapachy_1652, Malapachy_1443, Malapachy_4097, Malapachy_3689, Malapachy_3510, Malapachy_3403, Malapachy_3596, Malapachy_3024, Malapachy_2800, Malapachy_1734, Malapachy_2470
RHO GTPases Activate WASPs and WAVEs, and Actin filament depolymerization: Malapachy_1291, Malapachy_2207, Malapachy_2430, Malapachy_4234, Malapachy_3904, Malapachy_1048, Malapachy_1181, Malapachy_3448, Malapachy_2156, Malapachy_1652, Malapachy_1443, Malapachy_4097, Malapachy_3689, Malapachy_3510, Malapachy_3596, Malapachy_3024, Malapachy_2800, Malapachy_2470
RHO GTPases Activate WASPs and WAVEs: Malapachy_1291, Malapachy_3904, Malapachy_1048, Malapachy_1181, Malapachy_3448, Malapachy_2156, Malapachy_1652, Malapachy_1443, Malapachy_4097, Malapachy_3689, Malapachy_3510, Malapachy_2470
Actin nucleation: Malapachy_3904, Malapachy_1181, Malapachy_2156, Malapachy_3510, Malapachy_2470
Actin filament depolymerization, and Actin filament bundle: Malapachy_2207, Malapachy_2430, Malapachy_4234, Malapachy_3596, Malapachy_3024, Malapachy_2800
Ysc84 actin-binding domain, and Domain present in VPS-27, Hrs and STAM: Malapachy_1830, Malapachy_0449, Malapachy_1726, Malapachy_0630, Malapachy_3544
Lagging Strand Synthesis, and Translesion synthesis: Malapachy_0386, Malapachy_2000, Malapachy_0902, Malapachy_3778, Malapachy_4123, Malapachy_2635, Malapachy_1017, Malapachy_2765, Malapachy_1086, Malapachy_2854, Malapachy_0359, Malapachy_2334, Malapachy_2311, Malapachy_0668, Malapachy_0979, Malapachy_3153, Malapachy_1365, Malapachy_1470, Malapachy_1802, Malapachy_1986, Malapachy_0051, Malapachy_1015, Malapachy_1160, Malapachy_0978, FEN1, Malapachy_2543, Malapachy_2552, Malapachy_3144, Malapachy_3111, Malapachy_3174, Malapachy_0460
Lagging Strand Synthesis, and Epsilon DNA polymerase complex: Malapachy_0386, Malapachy_2000, Malapachy_0902, Malapachy_3778, Malapachy_2765, Malapachy_1086, Malapachy_0359, Malapachy_2334, Malapachy_2311, Malapachy_0668, Malapachy_0979, Malapachy_1365, Malapachy_1470, Malapachy_1802, Malapachy_1986, Malapachy_0051, Malapachy_1015, Malapachy_1160, Malapachy_0978, FEN1, Malapachy_2543, Malapachy_3144, Malapachy_3111, Malapachy_0460
DNA polymerase complex, and PCNA complex: Malapachy_0386, Malapachy_0902, Malapachy_2765, Malapachy_1086, Malapachy_2334, Malapachy_2311, Malapachy_0668, Malapachy_1365, Malapachy_1986, Malapachy_1160, Malapachy_0978, FEN1, Malapachy_2543
DNA replication initiation: Malapachy_0902, Malapachy_2765, Malapachy_1086, Malapachy_2311, Malapachy_1986, Malapachy_1160, Malapachy_0978
Delta DNA polymerase complex, and PCNA complex: Malapachy_0386, Malapachy_2334, Malapachy_0668, Malapachy_1365, FEN1, Malapachy_2543
Ctf18 RFC-like complex, and Site of double-strand break: Malapachy_2000, Malapachy_3778, Malapachy_0359, Malapachy_0979, Malapachy_1470, Malapachy_1802, Malapachy_0051, Malapachy_1015, Malapachy_3144, Malapachy_3111, Malapachy_0460
DNA replication factor C complex: Malapachy_2000, Malapachy_3778, Malapachy_0359, Malapachy_0051, Malapachy_3144
Error-free translesion synthesis, and Rad18, zinc finger UBZ4-type: Malapachy_4123, Malapachy_2635, Malapachy_1017, Malapachy_2854, Malapachy_3153, Malapachy_2552, Malapachy_3174
HDR through Homologous Recombination (HRR) or Single Strand Annealing (SSA), and Endodeoxyribonuclease activity: Malapachy_0577, Malapachy_0373, Malapachy_1510, Malapachy_1259, Malapachy_3223, Malapachy_4037, Malapachy_2878, Malapachy_2858, Malapachy_0697, Malapachy_1591, Malapachy_3722, Malapachy_1770, Malapachy_0058, Malapachy_1789, Malapachy_4212, Malapachy_3345, Malapachy_2881, Malapachy_1511, Malapachy_1481, Malapachy_0067, Malapachy_0133, Malapachy_2012, Malapachy_3720, Malapachy_3922, Malapachy_1092, Malapachy_2463, Malapachy_3204, Malapachy_1105, Malapachy_2549, Malapachy_2708
HDR through Homologous Recombination (HRR) or Single Strand Annealing (SSA), and Double-strand break repair via synthesis-dependent strand annealing: Malapachy_0577, Malapachy_0373, Malapachy_1510, Malapachy_1259, Malapachy_3223, Malapachy_4037, Malapachy_2858, Malapachy_0697, Malapachy_1591, Malapachy_3722, Malapachy_1770, Malapachy_0058, Malapachy_1789, Malapachy_2881, Malapachy_1511, Malapachy_1481, Malapachy_0067, Malapachy_0133, Malapachy_3720, Malapachy_3922, Malapachy_1092, Malapachy_2463, Malapachy_3204, Malapachy_1105, Malapachy_2549
